2341084.3 (emmamglass/ProbioticsAndWomensHealth): Methane metabolism
Organism: Mycobacterium attenuatum
17 reactions and 39 genes.
The model file names no subsystems; reactions are grouped by the subsystem or pathway that their identifiers have in BiGG, VMH, KEGG or MetaCyc, so a group may be only a fragment of its pathway.
Identifiers like flu:CHH17_09030 are KEGG genes, often of other species, which seem to stand in for this genome's matching genes.

- CoM-S-S-CoB + Dihydromethanophenazine <-> HTP + Methanophenazine + CoM in the cytosol. Coenzyme B:coenzyme M:methanophenazine oxidoreductase (EC 1.8.98.1), encoded by flu:CHH17_09030.
- H2O + 2 S-Adenosyl-L-methionine + p-hydroxyphenylpyruvate + 4--1-D-Ribitylamino-5-aminouracil -> 2 L-Methionine + Oxalate + 2 5'-Deoxyadenosine + 7,8-didemethyl-8-hydroxy-5-deazariboflavin + NH3 + 3 H+ in the cytosol. 4-hydroxyphenylpyruvate:5-amino-6-(D-ribitylamino)uracil 4-hydroxybenzyltransferase (EC 2.5.1.77), encoded by mkn:MKAN_07265.
- 7,8-didemethyl-8-hydroxy-5-deazariboflavin + lactyl-(2)-diphospho-(5')-guanosine -> 10-[(2S,3S,4R)-5-{[(1S)-1-carboxylatoethyl phosphonato]oxy}-2,3,4-trihydroxypentyl]-8-hydroxy- 2,4-dioxo-2H,3H,4H,10H-pyrimido[4,5-b]quinolin-3-ide + H+ + GMP in the cytosol. (2S)-Lactyl-2-Diphospho-5'-Guanosine:7,8-Didemethyl-8-Hydroxy-5-Deazariboflavin Lactylphosphotransferase (EC 2.7.8.28), encoded by mkn:MKAN_21200.
- L-Glutamate + GTP + 10-[(2S,3S,4R)-5-{[(1S)-1-carboxylatoethyl phosphonato]oxy}-2,3,4-trihydroxypentyl]-8-hydroxy- 2,4-dioxo-2H,3H,4H,10H-pyrimido[4,5-b]quinolin-3-ide -> Coenzyme F420-1 + Phosphate + GDP + H+ in the cytosol. L-glutamate:coenzyme F420-0 ligase (GDP-forming) (EC 6.3.2.31), encoded by rrd:RradSPS_0882 or mkn:MKAN_21195.
- Coenzyme F420-1 + L-Glutamate + GTP -> Phosphate + GDP + H+ + Coenzyme F420 in the cytosol. L-glutamate:coenzyme F420-1 ligase (GDP-forming) (EC 6.3.2.34), encoded by rrd:RradSPS_0882 or mkn:MKAN_21195.
- Reduced coenzyme F420 + 5,10-Methylenetetrahydromethanopterin <-> Coenzyme F420 + 5-Methyl-H4MPT + H+ in the cytosol. 5,10-Methylenetetrahydromethanopterin:coenzyme-F420 oxidoreductase (EC 1.5.98.2, 1.5.99.11), encoded by ast:Asulf_02156 or mva:Mvan_0261 or mig:Metig_1293 or salr:FQU85_08510 or mfe:Mefer_1535 or metf:CFE53_02485 or barc:AOA65_0782 or npe:Natpe_0251 or fal:FRAAL3106 or haln:B4589_005885 or mhi:Mhar_0856 or nvn:NVIE_004930 or mchi:AN480_04710 or fal:FRAAL4875 or mcht:MCHIJ_11280.
- H+ + Coenzyme F420 + H2 <-> Reduced coenzyme F420 in the cytosol. Hydrogen:Coenzyme F420 Oxidoreductase (EC 1.12.98.1), encoded by mfs:MFS40622_0493.
- Glycerone-phosphate + Glyceraldehyde3-phosphate <-> D-fructose-1,6-bisphosphate in the cytosol. Fructose-Bisphosphate Aldolase, Putative (EC 4.1.2.13), encoded by mkn:MKAN_17620.
- ATP + D-fructose-6-phosphate <-> D-fructose-1,6-bisphosphate + ADP + H+ in the cytosol. Phosphofructokinase (EC 2.7.1.11), encoded by mkn:MKAN_23490 or mkn:MKAN_03635 or mkn:MKAN_04160.
- H2O + D-fructose-1,6-bisphosphate <-> Phosphate + D-fructose-6-phosphate in the cytosol. Fructose-1,6-Bisphosphatase, Putative / D-Fructose-1,6-Bisphosphate 1-Phosphohydrolase, Putative / Fbpase, Putative (EC 3.1.3.11), encoded by mkn:MKAN_08020.
- (2S)-2-(phosphonatooxy)propanoate + GTP <-> lactyl-(2)-diphospho-(5')-guanosine + PPi in the cytosol. GTP:2-phospho-L-lactate guanylyltransferase (EC 2.7.7.68), encoded by mkn:MKAN_23645.
- H4MPT + L-Serine <-> H2O + Glycine + 5,10-Methylenetetrahydromethanopterin in the cytosol. 5,10-methylenetetrahydromethanopterin:glycine hydroxymethyltransferase (EC 2.1.2.-, 2.1.2.1), encoded by mkn:MKAN_08060.
- L-Glutamate + Methanamine <-> N-Methyl-L-glutamate + NH3 in the cytosol. Methylamine:L-glutamate N-methyltransferase (EC 2.1.1.21), encoded by gah:GAH_01669.
- S-(Hydroxymethyl)glutathione + NAD <-> S-Formylglutathione + NADH + H+ in the cytosol. RXN-2962 (EC 1.-.-.-, 1.1.1.284), encoded by bts:Btus_1061 or mfj:MFLOJ_58300 or mkn:MKAN_03160 or pact:CA264_20025 or mkn:MKAN_11295.
- H2O + S-Formylglutathione <-> GSH + Formate + H+ in the cytosol. S-FORMYLGLUTATHIONE-HYDROLASE-RXN (EC 3.1.2.12), encoded by ahg:AHOG_17100 or rbn:RBXJA2T_07225.
- GSH + Formaldehyde <-> S-(Hydroxymethyl)glutathione in the cytosol. S-(Hydroxymethyl)Glutathione Synthase (EC 4.4.1.22), encoded by mamo:A6B35_25035.
- NADP + Formate -> NADPH + CO2 in the cytosol. Formate dehydrogenase (NADP+) (EC 1.17.1.10, 1.2.1.43), encoded by dex:HWD60_06710 or dgi:Desgi_3847.